One subsystem of Gut microbiome atlas model msp_1600, a genome-scale metabolic model of unclassified Porphyromonas (metagenomic species pangenome msp_1600): 14 reactions.
The model file names no subsystems; reactions are grouped by the subsystem or pathway that their identifiers have in BiGG, VMH, KEGG or MetaCyc, so a group may be only a fragment of its pathway.

1. Succinyl-CoA:glycine C-succinyl-transferase(decarboxylating), EC 2.3.1.29, 2.3.1.37
   CoA + L-2-Amino-acetoacetate → Acetyl-CoA + Glycine  (cytosol)

2. 5,10-Methylenetetrahydrofolate:glycine hydroxymethyltransferase, EC 2.1.2.1
   H2O + Glycine + 5-10-Methylenetetrahydrofolate ⇌ L-Serine + Tetrahydrofolate  (cytosol)

3. L-serine ammonia-lyase, EC 4.2.1.13, 4.3.1.15, 4.3.1.17, 4.3.1.19
   L-Serine → NH3 + Pyruvate  (cytosol)

4. L-Serine hydro-lyase (adding indoleglycerol-phosphate), EC 4.2.1.20
   L-Serine + Indoleglycerol phosphate → H2O + L-Tryptophan + Glyceraldehyde3-phosphate  (cytosol)

5. CDPdiacylglycerol:L-serine 3-O-phosphatidyltransferase, EC 2.7.8.8
   L-Serine + CDP-diacylglycerol → CMP + H+ + ps_BS  (cytosol)

6. glycine:lipoylprotein oxidoreductase (decarboxylating and, EC 1.4.4.2
   Glycine + H+ + Lipoylprotein → CO2 + S-Aminomethyldihydrolipoylprotein  (cytosol)

7. ATP:L-aspartate 4-phosphotransferase, EC 2.7.2.4
   ATP + L-Aspartate + H+ ⇌ ADP + 4-Phospho-L-aspartate  (cytosol)

8. L-Aspartate-4-semialdehyde:NADP+ oxidoreductase (phosphorylating), EC 1.2.1.11
   NADP + Phosphate + L-Aspartate4-semialdehyde ⇌ NADPH + 4-Phospho-L-aspartate  (cytosol)

9. L-O-Phosphoserine phosphohydrolase, EC 3.1.3.3
   H2O + phosphoserine → Phosphate + L-Serine + H+  (cytosol)

10. L-Homoserine:NADP+ oxidoreductase, EC 1.1.1.3
   NADPH + H+ + L-Aspartate4-semialdehyde → NADP + L-Homoserine  (cytosol)

11. 3-Phosphoserine:2-oxoglutarate aminotransferase, EC 2.6.1.52
   2-Oxoglutarate + phosphoserine ⇌ L-Glutamate + 3-Phosphonooxypyruvate  (cytosol)

12. 3-Phospho-D-glycerate:NAD+ 2-oxidoreductase, EC 1.1.1.95
   NADH + H+ + 3-Phosphonooxypyruvate → NAD + 3-Phosphoglycerate  (cytosol)

13. dihydrolipoylprotein:NAD+ oxidoreductase, EC 1.8.1.4
   NAD + Dihydrolipolprotein ⇌ NADH + H+ + Lipoylprotein  (cytosol)

14. L-2,4-diaminobutanoate carboxy-lyase, EC 4.1.1.86
   H+ + L-2,4-Diaminobutyrate → CO2 + 1,3-Propanediamine  (cytosol)

Subsystem: Glycine, serine and threonine metabolism